# BTF3
Organism: Homo sapiens

Predicted complexes listed under this subunit:
1. BTF3, DLST [hu.MAP]
2. EIF1AY, BTF3, EIF1AX [hu.MAP3]
3. BTF3, RWDD4, PDRG1 [Havugimana2012]
4. BTF3, BTF3L4, NACA2 [hu.MAP2, hu.MAP3]
5. BTF3, USP17L24 x7, USP17L2, LGMN [Compleat, NetworkBlast]